Vancomycin biosynthesis in Pseudonocardia hierapolitana

Class: Antibiotic biosynthesis. Proteins placed by automatic annotation (unreviewed entries).

Other members. Genes: FHX44_111789 (A0A561SM10), FHX44_116791 (A0A561T151)
